Type IVB secretion/DNA transfer system in Halomicronema hongdechloris C2206

Genome GCF_002075285.3 (Cyanobacteriota); 1 of 7 orthologous groups present.

- DotG, Type IVB secretion/DNA transfer system protein DotG/IcmE, contains pentapeptide repeats (COG1357): XM38_RS00560 (WP_088428813.1, 1138 aa), XM38_RS00565 (WP_088428815.1, 958 aa), XM38_RS00935 (WP_080810872.1, 176 aa), XM38_RS03625 (WP_088429109.1, 714 aa), XM38_RS04535 (WP_187329275.1, 547 aa), XM38_RS04745 (WP_088429232.1, 330 aa), XM38_RS05635 (WP_187329292.1, 318 aa), XM38_RS06535 (WP_080807571.1, 342 aa), XM38_RS07250 (WP_080807280.1, 307 aa), XM38_RS09260 (WP_088429616.1, 163 aa), XM38_RS09340 (WP_080810562.1, 195 aa), XM38_RS09895 (WP_088429691.1, 530 aa), XM38_RS09925 (WP_080809649.1, 423 aa), XM38_RS12780 (WP_080810392.1, 189 aa), XM38_RS13840 (WP_080808008.1, 193 aa), XM38_RS14800 (WP_080810199.1, 154 aa), XM38_RS16385 (WP_088430422.1, 183 aa), XM38_RS18080 (WP_080806900.1, 160 aa), XM38_RS18470 (WP_080805829.1, 128 aa), XM38_RS19345 (WP_080809965.1, 303 aa), XM38_RS20575 (WP_080805874.1, 279 aa), XM38_RS21770 (WP_080813589.1, 164 aa), XM38_RS22100 (WP_080811310.1, 250 aa), XM38_RS22200 (WP_225889383.1, 403 aa), XM38_RS22790 (WP_080805507.1, 207 aa), XM38_RS24045 (WP_080805179.1, 395 aa), XM38_RS24270 (WP_080805090.1, 168 aa), XM38_RS25100 (WP_088431426.1, 210 aa)
Not found in this genome: DotC (COG6034), DotD (COG6035), DotE (COG6036), DotF (COG6037), DotH (COG6038), DotN (COG6039)
